XMP biosynthesis via de novo pathway in Pseudoduganella lurida

Class: Purine metabolism. Proteins placed by automatic annotation (unreviewed entries).

Sub-pathway: XMP from IMP
Step 1 of 1: IMP dehydrogenase (EC 1.1.1.205). Genes: guaB (IP91_01578, A0A562REH4)
  IMP + NAD(+) + H2O = XMP + NADH + H(+) [RHEA:11708]
